Organism: Vanilla planifolia
Source: MapMan bin assignment (PLAZA 5.0)

Genes assigned to this bin (1):
- HPP92_009741

MapMan bin: RNA biosynthesis > RNA polymerase II-dependent transcription > transcription co-activation > MEDIATOR complex > regulatory kinase module > component MED13
Identifier: 15.3.4.4.4.2
Parent bin: RNA biosynthesis > RNA polymerase II-dependent transcription > transcription co-activation > MEDIATOR complex > regulatory kinase module
